Glycerolipid metabolism in Kluyveromyces marxianus (part 4 of 5)
Subsystem of ecModel (Yeast-Species-GEMs, ec_Kluyveromyces_marxianus_GEM), a genome-scale metabolic model of Kluyveromyces marxianus. It holds 572 reactions and 29 genes.

- oleoyl-CoA + 1-acyl-sn-glycerol 3-phosphate (16:1) -> pmet_r_2335 in the endoplasmic reticulum membrane. 1-acyl-sn-glycerol-3-phosphate acyltransferase (1-16:1, 2-18:1), ER membrane (arm), encoded by SLC1 [W0TDL8_KLUMD] or ALE1 [W0TAY5_KLUMD].
- 0.0037037 prot_W0TDL8 [cytoplasm] + pmet_r_2335 [endoplasmic reticulum membrane] -> coenzyme A [endoplasmic reticulum membrane] + phosphatidate (1-16:1, 2-18:1) [endoplasmic reticulum membrane]. 1-acyl-sn-glycerol-3-phosphate acyltransferase (1-16:1, 2-18:1), ER membrane (No1), encoded by SLC1 [W0TDL8_KLUMD].
- H2O + phosphatidate (1-16:1, 2-18:1) -> phosphate + diglyceride (1-16:1, 2-18:1) in the endoplasmic reticulum membrane. PA phosphatase (1-16:1, 2-18:1), ER membrane (EC 3.1.3.4), encoded by PAH1 [W0T686_KLUMD].
- 0.0037037 prot_W0TAY5 [cytoplasm] + pmet_r_2335 [endoplasmic reticulum membrane] -> coenzyme A [endoplasmic reticulum membrane] + phosphatidate (1-16:1, 2-18:1) [endoplasmic reticulum membrane]. 1-acyl-sn-glycerol-3-phosphate acyltransferase (1-16:1, 2-18:1), ER membrane (No2), encoded by ALE1 [W0TAY5_KLUMD].
- stearoyl-CoA + glycerol 3-phosphate -> coenzyme A + 1-acyl-sn-glycerol 3-phosphate (18:0) in the endoplasmic reticulum membrane. glycerol-3-phosphate acyltransferase (18:0), ER membrane (EC 2.3.1.15, 2.3.1.42), encoded by GPT2 [YKR067W].
- palmitoleoyl-CoA(4-) + 1-acyl-sn-glycerol 3-phosphate (18:0) -> coenzyme A + phosphatidate (1-18:0, 2-16:1) in the endoplasmic reticulum membrane. 1-acyl-sn-glycerol-3-phosphate acyltransferase (1-18:0, 2-16:1), ER membrane (EC 2.3.1.23, 2.3.1.51), encoded by ALE1 [W0TAY5_KLUMD].
- H2O + phosphatidate (1-18:0, 2-16:1) -> phosphate + diglyceride (1-18:0, 2-16:1) in the endoplasmic reticulum membrane. PA phosphatase (1-18:0, 2-16:1), ER membrane (EC 3.1.3.4), encoded by PAH1 [W0T686_KLUMD].
- oleoyl-CoA + 1-acyl-sn-glycerol 3-phosphate (18:0) -> pmet_r_2337 in the endoplasmic reticulum membrane. 1-acyl-sn-glycerol-3-phosphate acyltransferase (1-18:0, 2-18:1), ER membrane (arm), encoded by SLC1 [W0TDL8_KLUMD] or ALE1 [W0TAY5_KLUMD].
- 0.0037037 prot_W0TDL8 [cytoplasm] + pmet_r_2337 [endoplasmic reticulum membrane] -> coenzyme A [endoplasmic reticulum membrane] + phosphatidate (1-18:0, 2-18:1) [endoplasmic reticulum membrane]. 1-acyl-sn-glycerol-3-phosphate acyltransferase (1-18:0, 2-18:1), ER membrane (No1), encoded by SLC1 [W0TDL8_KLUMD].
- H2O + phosphatidate (1-18:0, 2-18:1) -> phosphate + diglyceride (1-18:0, 2-18:1) in the endoplasmic reticulum membrane. PA phosphatase (1-18:0, 2-18:1), ER membrane (EC 3.1.3.4), encoded by PAH1 [W0T686_KLUMD].
- 0.0037037 prot_W0TAY5 [cytoplasm] + pmet_r_2337 [endoplasmic reticulum membrane] -> coenzyme A [endoplasmic reticulum membrane] + phosphatidate (1-18:0, 2-18:1) [endoplasmic reticulum membrane]. 1-acyl-sn-glycerol-3-phosphate acyltransferase (1-18:0, 2-18:1), ER membrane (No2), encoded by ALE1 [W0TAY5_KLUMD].
- oleoyl-CoA + glycerol 3-phosphate -> coenzyme A + 1-acyl-sn-glycerol 3-phosphate (18:1) in the endoplasmic reticulum membrane. glycerol-3-phosphate acyltransferase (18:1), ER membrane (EC 2.3.1.15, 2.3.1.42), encoded by GPT2 [YKR067W].
- palmitoleoyl-CoA(4-) + 1-acyl-sn-glycerol 3-phosphate (18:1) -> coenzyme A + phosphatidate (1-18:1, 2-16:1) in the endoplasmic reticulum membrane. 1-acyl-sn-glycerol-3-phosphate acyltransferase (1-18:1, 2-16:1), ER membrane (EC 2.3.1.23, 2.3.1.51), encoded by ALE1 [W0TAY5_KLUMD].
- H2O + phosphatidate (1-18:1, 2-16:1) -> phosphate + diglyceride (1-18:1, 2-16:1) in the endoplasmic reticulum membrane. PA phosphatase (1-18:1, 2-16:1), ER membrane (EC 3.1.3.4), encoded by PAH1 [W0T686_KLUMD].
- oleoyl-CoA + 1-acyl-sn-glycerol 3-phosphate (18:1) -> pmet_r_2339 in the endoplasmic reticulum membrane. 1-acyl-sn-glycerol-3-phosphate acyltransferase (1-18:1, 2-18:1), ER membrane (arm), encoded by SLC1 [W0TDL8_KLUMD] or ALE1 [W0TAY5_KLUMD].
- 0.0037037 prot_W0TDL8 [cytoplasm] + pmet_r_2339 [endoplasmic reticulum membrane] -> coenzyme A [endoplasmic reticulum membrane] + phosphatidate (1-18:1, 2-18:1) [endoplasmic reticulum membrane]. 1-acyl-sn-glycerol-3-phosphate acyltransferase (1-18:1, 2-18:1), ER membrane (No1), encoded by SLC1 [W0TDL8_KLUMD].
- H2O + phosphatidate (1-18:1, 2-18:1) -> phosphate + diglyceride (1-18:1, 2-18:1) in the endoplasmic reticulum membrane. PA phosphatase (1-18:1, 2-18:1), ER membrane (EC 3.1.3.4), encoded by PAH1 [W0T686_KLUMD].
- 0.0037037 prot_W0TAY5 [cytoplasm] + pmet_r_2339 [endoplasmic reticulum membrane] -> coenzyme A [endoplasmic reticulum membrane] + phosphatidate (1-18:1, 2-18:1) [endoplasmic reticulum membrane]. 1-acyl-sn-glycerol-3-phosphate acyltransferase (1-18:1, 2-18:1), ER membrane (No2), encoded by ALE1 [W0TAY5_KLUMD].
- palmitoyl-CoA + dihydroxyacetone phosphate -> coenzyme A + acylglycerone phosphate (16:0) in the endoplasmic reticulum membrane. dihydroxyacetone phosphate acyltransferase (16:0), ER membrane (EC 2.3.1.15, 2.3.1.42), encoded by SCT1 [W0T7L9_KLUMD] or GPT2 [YKR067W].
- palmitoleoyl-CoA(4-) + dihydroxyacetone phosphate -> coenzyme A + acylglycerone phosphate (16:1) in the endoplasmic reticulum membrane. dihydroxyacetone phosphate acyltransferase (16:1), ER membrane (EC 2.3.1.15, 2.3.1.42), encoded by SCT1 [W0T7L9_KLUMD] or GPT2 [YKR067W].
- stearoyl-CoA + dihydroxyacetone phosphate -> coenzyme A + acylglycerone phosphate (18:0) in the endoplasmic reticulum membrane. dihydroxyacetone phosphate acyltransferase (18:0), ER membrane (EC 2.3.1.15, 2.3.1.42), encoded by GPT2 [YKR067W].
- oleoyl-CoA + dihydroxyacetone phosphate -> coenzyme A + acylglycerone phosphate (18:1) in the endoplasmic reticulum membrane. dihydroxyacetone phosphate acyltransferase (18:1), ER membrane (EC 2.3.1.15, 2.3.1.42), encoded by GPT2 [YKR067W].
- glycerol 3-phosphate + palmitoyl-CoA -> coenzyme A + 1-acyl-sn-glycerol 3-phosphate (16:0) in the lipid particle. glycerol-3-phosphate acyltransferase (16:0), lipid particle (EC 2.3.1.15, 2.3.1.42), encoded by GPT2 [YKR067W].
- oleoyl-CoA + 1-acyl-sn-glycerol 3-phosphate (16:0) -> pmet_r_2340 in the lipid particle. 1-acyl-sn-glycerol-3-phosphate acyltransferase (1-16:0, 2-18:1), lipid particle (arm), encoded by SLC1 [W0TDL8_KLUMD] or TGL4 [W0T7F0_KLUMD] or TGL5 [YOR081C].
- 0.0037037 prot_W0TDL8 [cytoplasm] + pmet_r_2340 [lipid particle] -> coenzyme A [lipid particle] + phosphatidate (1-16:0, 2-18:1) [lipid particle]. 1-acyl-sn-glycerol-3-phosphate acyltransferase (1-16:0, 2-18:1), lipid particle (No1), encoded by SLC1 [W0TDL8_KLUMD].
- pmet_r_2340 [lipid particle] + 1.7738e-06 prot_W0T7F0 [cytoplasm] -> coenzyme A [lipid particle] + phosphatidate (1-16:0, 2-18:1) [lipid particle]. 1-acyl-sn-glycerol-3-phosphate acyltransferase (1-16:0, 2-18:1), lipid particle (No2), encoded by TGL4 [W0T7F0_KLUMD].
- glycerol 3-phosphate + palmitoleoyl-CoA(4-) -> coenzyme A + 1-acyl-sn-glycerol 3-phosphate (16:1) in the lipid particle. glycerol-3-phosphate acyltransferase (16:1), lipid particle (EC 2.3.1.15, 2.3.1.42), encoded by GPT2 [YKR067W].
- oleoyl-CoA + 1-acyl-sn-glycerol 3-phosphate (16:1) -> pmet_r_2341 in the lipid particle. 1-acyl-sn-glycerol-3-phosphate acyltransferase (1-16:1, 2-18:1), lipid particle (arm), encoded by SLC1 [W0TDL8_KLUMD] or TGL4 [W0T7F0_KLUMD] or TGL5 [YOR081C].
- 0.0037037 prot_W0TDL8 [cytoplasm] + pmet_r_2341 [lipid particle] -> coenzyme A [lipid particle] + phosphatidate (1-16:1, 2-18:1) [lipid particle]. 1-acyl-sn-glycerol-3-phosphate acyltransferase (1-16:1, 2-18:1), lipid particle (No1), encoded by SLC1 [W0TDL8_KLUMD].
- 1.7738e-06 prot_W0T7F0 [cytoplasm] + pmet_r_2341 [lipid particle] -> coenzyme A [lipid particle] + phosphatidate (1-16:1, 2-18:1) [lipid particle]. 1-acyl-sn-glycerol-3-phosphate acyltransferase (1-16:1, 2-18:1), lipid particle (No2), encoded by TGL4 [W0T7F0_KLUMD].
- glycerol 3-phosphate + stearoyl-CoA -> coenzyme A + 1-acyl-sn-glycerol 3-phosphate (18:0) in the lipid particle. glycerol-3-phosphate acyltransferase (18:0), lipid particle (EC 2.3.1.15, 2.3.1.42), encoded by GPT2 [YKR067W].
- oleoyl-CoA + 1-acyl-sn-glycerol 3-phosphate (18:0) -> pmet_r_2342 in the lipid particle. 1-acyl-sn-glycerol-3-phosphate acyltransferase (1-18:0, 2-18:1), lipid particle (arm), encoded by SLC1 [W0TDL8_KLUMD] or TGL4 [W0T7F0_KLUMD] or TGL5 [YOR081C].
- 0.0037037 prot_W0TDL8 [cytoplasm] + pmet_r_2342 [lipid particle] -> coenzyme A [lipid particle] + phosphatidate (1-18:0, 2-18:1) [lipid particle]. 1-acyl-sn-glycerol-3-phosphate acyltransferase (1-18:0, 2-18:1), lipid particle (No1), encoded by SLC1 [W0TDL8_KLUMD].
- 1.7738e-06 prot_W0T7F0 [cytoplasm] + pmet_r_2342 [lipid particle] -> coenzyme A [lipid particle] + phosphatidate (1-18:0, 2-18:1) [lipid particle]. 1-acyl-sn-glycerol-3-phosphate acyltransferase (1-18:0, 2-18:1), lipid particle (No2), encoded by TGL4 [W0T7F0_KLUMD].
- glycerol 3-phosphate + oleoyl-CoA -> coenzyme A + 1-acyl-sn-glycerol 3-phosphate (18:1) in the lipid particle. glycerol-3-phosphate acyltransferase (18:1), lipid particle (EC 2.3.1.15, 2.3.1.42), encoded by GPT2 [YKR067W].
- oleoyl-CoA + 1-acyl-sn-glycerol 3-phosphate (18:1) -> pmet_r_2343 in the lipid particle. 1-acyl-sn-glycerol-3-phosphate acyltransferase (1-18:1, 2-18:1), lipid particle (arm), encoded by SLC1 [W0TDL8_KLUMD] or TGL4 [W0T7F0_KLUMD] or TGL5 [YOR081C].
- 0.0037037 prot_W0TDL8 [cytoplasm] + pmet_r_2343 [lipid particle] -> coenzyme A [lipid particle] + phosphatidate (1-18:1, 2-18:1) [lipid particle]. 1-acyl-sn-glycerol-3-phosphate acyltransferase (1-18:1, 2-18:1), lipid particle (No1), encoded by SLC1 [W0TDL8_KLUMD].
- 1.7738e-06 prot_W0T7F0 [cytoplasm] + pmet_r_2343 [lipid particle] -> coenzyme A [lipid particle] + phosphatidate (1-18:1, 2-18:1) [lipid particle]. 1-acyl-sn-glycerol-3-phosphate acyltransferase (1-18:1, 2-18:1), lipid particle (No2), encoded by TGL4 [W0T7F0_KLUMD].
- dihydroxyacetone phosphate + palmitoyl-CoA -> coenzyme A + acylglycerone phosphate (16:0) in the lipid particle. dihydroxyacetone phosphate acyltransferase (16:0), lipid particle (EC 2.3.1.15, 2.3.1.42), encoded by GPT2 [YKR067W].
- dihydroxyacetone phosphate + palmitoleoyl-CoA(4-) -> coenzyme A + acylglycerone phosphate (16:1) in the lipid particle. dihydroxyacetone phosphate acyltransferase (16:1), lipid particle (EC 2.3.1.15, 2.3.1.42), encoded by GPT2 [YKR067W].
- dihydroxyacetone phosphate + stearoyl-CoA -> coenzyme A + acylglycerone phosphate (18:0) in the lipid particle. dihydroxyacetone phosphate acyltransferase (18:0), lipid particle (EC 2.3.1.15, 2.3.1.42), encoded by GPT2 [YKR067W].
- dihydroxyacetone phosphate + oleoyl-CoA -> coenzyme A + acylglycerone phosphate (18:1) in the lipid particle. dihydroxyacetone phosphate acyltransferase (18:1), lipid particle (EC 2.3.1.15, 2.3.1.42), encoded by GPT2 [YKR067W].
- H2O + 1,2-diacylglycerol 3-diphosphate (1-16:0, 2-16:1) -> phosphatidate (1-16:0, 2-16:1) + phosphate + H+ in the vacuolar membrane. DGPP phosphatase (1-16:0, 2-16:1), vacuolar membrane (EC 3.1.3.4, 3.1.3.81), encoded by DPP1 [W0T7V9_KLUMD].
- phosphatidate (1-16:0, 2-16:1) + H2O -> phosphate + diglyceride (1-16:0, 2-16:1) in the vacuolar membrane. PA phosphatase (1-16:0, 2-16:1), vacuolar membrane (EC 3.1.3.4, 3.1.3.81), encoded by DPP1 [W0T7V9_KLUMD].
- H2O + 1,2-diacylglycerol 3-diphosphate (1-16:1, 2-16:1) -> phosphate + phosphatidate (1-16:1, 2-16:1) + H+ in the vacuolar membrane. DGPP phosphatase (1-16:1, 2-16:1), vacuolar membrane (EC 3.1.3.4, 3.1.3.81), encoded by DPP1 [W0T7V9_KLUMD].
- H2O + phosphatidate (1-16:1, 2-16:1) -> phosphate + diglyceride (1-16:1, 2-16:1) in the vacuolar membrane. PA phosphatase (1-16:1, 2-16:1), vacuolar membrane (EC 3.1.3.4, 3.1.3.81), encoded by DPP1 [W0T7V9_KLUMD].
- H2O + 1,2-diacylglycerol 3-diphosphate (1-18:0, 2-16:1) -> phosphate + phosphatidate (1-18:0, 2-16:1) + H+ in the vacuolar membrane. DGPP phosphatase (1-18:0, 2-16:1), vacuolar membrane (EC 3.1.3.4, 3.1.3.81), encoded by DPP1 [W0T7V9_KLUMD].
- H2O + phosphatidate (1-18:0, 2-16:1) -> phosphate + diglyceride (1-18:0, 2-16:1) in the vacuolar membrane. PA phosphatase (1-18:0, 2-16:1), vacuolar membrane (EC 3.1.3.4, 3.1.3.81), encoded by DPP1 [W0T7V9_KLUMD].
- H2O + 1,2-diacylglycerol 3-diphosphate (1-18:1, 2-16:1) -> phosphate + phosphatidate (1-18:1, 2-16:1) + H+ in the vacuolar membrane. DGPP phosphatase (1-18:1, 2-16:1), vacuolar membrane (EC 3.1.3.4, 3.1.3.81), encoded by DPP1 [W0T7V9_KLUMD].
- H2O + phosphatidate (1-18:1, 2-16:1) -> phosphate + diglyceride (1-18:1, 2-16:1) in the vacuolar membrane. PA phosphatase (1-18:1, 2-16:1), vacuolar membrane (EC 3.1.3.4, 3.1.3.81), encoded by DPP1 [W0T7V9_KLUMD].
- H2O + 1,2-diacylglycerol 3-diphosphate (1-16:0, 2-18:1) -> phosphate + phosphatidate (1-16:0, 2-18:1) + H+ in the vacuolar membrane. DGPP phosphatase (1-16:0, 2-18:1), vacuolar membrane (EC 3.1.3.4, 3.1.3.81), encoded by DPP1 [W0T7V9_KLUMD].
- H2O + phosphatidate (1-16:0, 2-18:1) -> phosphate + diglyceride (1-16:0, 2-18:1) in the vacuolar membrane. PA phosphatase (1-16:0, 2-18:1), vacuolar membrane (EC 3.1.3.4, 3.1.3.81), encoded by DPP1 [W0T7V9_KLUMD].
- H2O + 1,2-diacylglycerol 3-diphosphate (1-16:1, 2-18:1) -> phosphate + phosphatidate (1-16:1, 2-18:1) + H+ in the vacuolar membrane. DGPP phosphatase (1-16:1, 2-18:1), vacuolar membrane (EC 3.1.3.4, 3.1.3.81), encoded by DPP1 [W0T7V9_KLUMD].
- H2O + phosphatidate (1-16:1, 2-18:1) -> phosphate + diglyceride (1-16:1, 2-18:1) in the vacuolar membrane. PA phosphatase (1-16:1, 2-18:1), vacuolar membrane (EC 3.1.3.4, 3.1.3.81), encoded by DPP1 [W0T7V9_KLUMD].
- H2O + 1,2-diacylglycerol 3-diphosphate (1-18:0, 2-18:1) -> phosphate + phosphatidate (1-18:0, 2-18:1) + H+ in the vacuolar membrane. DGPP phosphatase (1-18:0, 2-18:1), vacuolar membrane (EC 3.1.3.4, 3.1.3.81), encoded by DPP1 [W0T7V9_KLUMD].
- H2O + phosphatidate (1-18:0, 2-18:1) -> phosphate + diglyceride (1-18:0, 2-18:1) in the vacuolar membrane. PA phosphatase (1-18:0, 2-18:1), vacuolar membrane (EC 3.1.3.4, 3.1.3.81), encoded by DPP1 [W0T7V9_KLUMD].
- H2O + 1,2-diacylglycerol 3-diphosphate (1-18:1, 2-18:1) -> phosphate + phosphatidate (1-18:1, 2-18:1) + H+ in the vacuolar membrane. DGPP phosphatase (1-18:1, 2-18:1), vacuolar membrane (EC 3.1.3.4, 3.1.3.81), encoded by DPP1 [W0T7V9_KLUMD].
- H2O + phosphatidate (1-18:1, 2-18:1) -> phosphate + diglyceride (1-18:1, 2-18:1) in the vacuolar membrane. PA phosphatase (1-18:1, 2-18:1), vacuolar membrane (EC 3.1.3.4, 3.1.3.81), encoded by DPP1 [W0T7V9_KLUMD].
- H2O + 1-acyl-sn-glycerol 3-phosphate (16:0) -> phosphate + 1-monoglyceride (16:0) in the vacuolar membrane. lysoPA phosphatase (16:0), vacuolar membrane (EC 3.1.3.4, 3.1.3.81), encoded by DPP1 [W0T7V9_KLUMD].
- H2O + 1-acyl-sn-glycerol 3-phosphate (16:1) -> phosphate + 1-monoglyceride (16:1) in the vacuolar membrane. lysoPA phosphatase (16:1), vacuolar membrane (EC 3.1.3.4, 3.1.3.81), encoded by DPP1 [W0T7V9_KLUMD].
- H2O + 1-acyl-sn-glycerol 3-phosphate (18:0) -> phosphate + 1-monoglyceride (18:0) in the vacuolar membrane. lysoPA phosphatase (18:0), vacuolar membrane (EC 3.1.3.4, 3.1.3.81), encoded by DPP1 [W0T7V9_KLUMD].
- H2O + 1-acyl-sn-glycerol 3-phosphate (18:1) -> phosphate + 1-monoglyceride (18:1) in the vacuolar membrane. lysoPA phosphatase (18:1), vacuolar membrane (EC 3.1.3.4, 3.1.3.81), encoded by DPP1 [W0T7V9_KLUMD].
- H2O + diglyceride (1-16:0, 2-18:1) -> H+ + 1-monoglyceride (16:0) + oleate in the mitochondrion. DAG lipase (1-16:0, 2-18:1), mitochondrion (EC 3.1.1.3), encoded by TGL2 [W0T4J5_KLUMD].
- H2O + diglyceride (1-16:1, 2-18:1) -> H+ + oleate + 1-monoglyceride (16:1) in the mitochondrion. DAG lipase (1-16:1, 2-18:1), mitochondrion (EC 3.1.1.3), encoded by TGL2 [W0T4J5_KLUMD].
- H2O + diglyceride (1-18:0, 2-18:1) -> H+ + oleate + 1-monoglyceride (18:0) in the mitochondrion. DAG lipase (1-18:0, 2-18:1), mitochondrion (EC 3.1.1.3), encoded by TGL2 [W0T4J5_KLUMD].
- H2O + diglyceride (1-18:1, 2-18:1) -> H+ + oleate + 1-monoglyceride (18:1) in the mitochondrion. DAG lipase (1-18:1, 2-18:1), mitochondrion (EC 3.1.1.3), encoded by TGL2 [W0T4J5_KLUMD].
- H2O [lipid particle] + phosphatidylcholine (1-16:0, 2-16:1) [lipid particle] + 1.7738e-06 prot_W0T7F0 [cytoplasm] -> H+ [lipid particle] + palmitoleate [lipid particle] + 1-acylglycerophosphocholine (16:0) [lipid particle]. PC phospholipase A2 (1-16:0, 2-16:1), lipid particle (No1), encoded by TGL4 [W0T7F0_KLUMD].
- H2O [lipid particle] + phosphatidylcholine (1-16:1, 2-16:1) [lipid particle] + 1.7738e-06 prot_W0T7F0 [cytoplasm] -> H+ [lipid particle] + palmitoleate [lipid particle] + 1-acylglycerophosphocholine (16:1) [lipid particle]. PC phospholipase A2 (1-16:1, 2-16:1), lipid particle (No1), encoded by TGL4 [W0T7F0_KLUMD].
- H2O [lipid particle] + phosphatidylcholine (1-18:0, 2-16:1) [lipid particle] + 1.7738e-06 prot_W0T7F0 [cytoplasm] -> H+ [lipid particle] + palmitoleate [lipid particle] + 1-acylglycerophosphocholine (18:0) [lipid particle]. PC phospholipase A2 (1-18:0, 2-16:1), lipid particle (No1), encoded by TGL4 [W0T7F0_KLUMD].
- H2O [lipid particle] + phosphatidylcholine (1-18:1, 2-16:1) [lipid particle] + 1.7738e-06 prot_W0T7F0 [cytoplasm] -> H+ [lipid particle] + palmitoleate [lipid particle] + 1-acylglycerophosphocholine (18:1) [lipid particle]. PC phospholipase A2 (1-18:1, 2-16:1), lipid particle (No1), encoded by TGL4 [W0T7F0_KLUMD].
- H2O [lipid particle] + phosphatidylcholine (1-16:0, 2-18:1) [lipid particle] + 1.7738e-06 prot_W0T7F0 [cytoplasm] -> H+ [lipid particle] + oleate [lipid particle] + 1-acylglycerophosphocholine (16:0) [lipid particle]. PC phospholipase A2 (1-16:0, 2-18:1), lipid particle (No1), encoded by TGL4 [W0T7F0_KLUMD].
- H2O [lipid particle] + phosphatidylcholine (1-16:1, 2-18:1) [lipid particle] + 1.7738e-06 prot_W0T7F0 [cytoplasm] -> H+ [lipid particle] + oleate [lipid particle] + 1-acylglycerophosphocholine (16:1) [lipid particle]. PC phospholipase A2 (1-16:1, 2-18:1), lipid particle (No1), encoded by TGL4 [W0T7F0_KLUMD].
- H2O [lipid particle] + phosphatidylcholine (1-18:0, 2-18:1) [lipid particle] + 1.7738e-06 prot_W0T7F0 [cytoplasm] -> H+ [lipid particle] + oleate [lipid particle] + 1-acylglycerophosphocholine (18:0) [lipid particle]. PC phospholipase A2 (1-18:0, 2-18:1), lipid particle (No1), encoded by TGL4 [W0T7F0_KLUMD].
- H2O [lipid particle] + phosphatidylcholine (1-18:1, 2-18:1) [lipid particle] + 1.7738e-06 prot_W0T7F0 [cytoplasm] -> H+ [lipid particle] + oleate [lipid particle] + 1-acylglycerophosphocholine (18:1) [lipid particle]. PC phospholipase A2 (1-18:1, 2-18:1), lipid particle (No1), encoded by TGL4 [W0T7F0_KLUMD].
- H2O [lipid particle] + phosphatidylethanolamine (1-16:0, 2-16:1) [lipid particle] + 1.7738e-06 prot_W0T7F0 [cytoplasm] -> H+ [lipid particle] + palmitoleate [lipid particle] + 1-acylglycerophosphoethanolamine (16:0) [lipid particle]. PE phospholipase A2 (1-16:0, 2-16:1), lipid particle (No1), encoded by TGL4 [W0T7F0_KLUMD].
- oleoyl-CoA + 1-acylglycerophosphoethanolamine (16:0) -> coenzyme A + phosphatidylethanolamine (1-16:0, 2-18:1) in the lipid particle. lysoPE (1-16:0) oleoyl-CoA acyltransferase, lipid particle (EC 3.1.1.3), encoded by TGL3 [W0T3Z8_KLUMD].
- H2O [lipid particle] + phosphatidylethanolamine (1-16:0, 2-18:1) [lipid particle] + 1.7738e-06 prot_W0T7F0 [cytoplasm] -> H+ [lipid particle] + oleate [lipid particle] + 1-acylglycerophosphoethanolamine (16:0) [lipid particle]. PE phospholipase A2 (1-16:0, 2-18:1), lipid particle (No1), encoded by TGL4 [W0T7F0_KLUMD].
- H2O [lipid particle] + phosphatidylethanolamine (1-16:1, 2-16:1) [lipid particle] + 1.7738e-06 prot_W0T7F0 [cytoplasm] -> H+ [lipid particle] + palmitoleate [lipid particle] + 1-acylglycerophosphoethanolamine (16:1) [lipid particle]. PE phospholipase A2 (1-16:1, 2-16:1), lipid particle (No1), encoded by TGL4 [W0T7F0_KLUMD].
- oleoyl-CoA + 1-acylglycerophosphoethanolamine (16:1) -> coenzyme A + phosphatidylethanolamine (1-16:1, 2-18:1) in the lipid particle. lysoPE (1-16:1) oleoyl-CoA acyltransferase, lipid particle (EC 3.1.1.3), encoded by TGL3 [W0T3Z8_KLUMD].
- H2O [lipid particle] + phosphatidylethanolamine (1-16:1, 2-18:1) [lipid particle] + 1.7738e-06 prot_W0T7F0 [cytoplasm] -> H+ [lipid particle] + oleate [lipid particle] + 1-acylglycerophosphoethanolamine (16:1) [lipid particle]. PE phospholipase A2 (1-16:1, 2-18:1), lipid particle (No1), encoded by TGL4 [W0T7F0_KLUMD].
- H2O [lipid particle] + phosphatidylethanolamine (1-18:0, 2-16:1) [lipid particle] + 1.7738e-06 prot_W0T7F0 [cytoplasm] -> H+ [lipid particle] + palmitoleate [lipid particle] + 1-acylglycerophosphoethanolamine (18:0) [lipid particle]. PE phospholipase A2 (1-18:0, 2-16:1), lipid particle (No1), encoded by TGL4 [W0T7F0_KLUMD].
- oleoyl-CoA + 1-acylglycerophosphoethanolamine (18:0) -> coenzyme A + phosphatidylethanolamine (1-18:0, 2-18:1) in the lipid particle. lysoPE (1-18:0) oleoyl-CoA acyltransferase, lipid particle (EC 3.1.1.3), encoded by TGL3 [W0T3Z8_KLUMD].
- H2O [lipid particle] + phosphatidylethanolamine (1-18:0, 2-18:1) [lipid particle] + 1.7738e-06 prot_W0T7F0 [cytoplasm] -> H+ [lipid particle] + oleate [lipid particle] + 1-acylglycerophosphoethanolamine (18:0) [lipid particle]. PE phospholipase A2 (1-18:0, 2-18:1), lipid particle (No1), encoded by TGL4 [W0T7F0_KLUMD].
- H2O [lipid particle] + phosphatidylethanolamine (1-18:1, 2-16:1) [lipid particle] + 1.7738e-06 prot_W0T7F0 [cytoplasm] -> H+ [lipid particle] + palmitoleate [lipid particle] + 1-acylglycerophosphoethanolamine (18:1) [lipid particle]. PE phospholipase A2 (1-18:1, 2-16:1), lipid particle (No1), encoded by TGL4 [W0T7F0_KLUMD].
- oleoyl-CoA + 1-acylglycerophosphoethanolamine (18:1) -> coenzyme A + phosphatidylethanolamine (1-18:1, 2-18:1) in the lipid particle. lysoPE (1-18:1) oleoyl-CoA acyltransferase, lipid particle (EC 3.1.1.3), encoded by TGL3 [W0T3Z8_KLUMD].
- H2O [lipid particle] + phosphatidylethanolamine (1-18:1, 2-18:1) [lipid particle] + 1.7738e-06 prot_W0T7F0 [cytoplasm] -> H+ [lipid particle] + oleate [lipid particle] + 1-acylglycerophosphoethanolamine (18:1) [lipid particle]. PE phospholipase A2 (1-18:1, 2-18:1), lipid particle (No1), encoded by TGL4 [W0T7F0_KLUMD].
- ATP + glycerol -> ADP + glycerol 3-phosphate + H+ in the cytoplasm. glycerol kinase (EC 2.7.1.30), encoded by GUT1 [W0TI27_KLUMD].
- glycerol 3-phosphate + H2O -> glycerol + phosphate in the cytoplasm. glycerol-3-phosphatase (EC 3.1.3.21), encoded by GPP2 [YER062C] or GPP1 [W0TGT5_KLUMD].
- palmitoyl-CoA + diglyceride (1-16:0, 2-16:1) -> coenzyme A + triglyceride (1-16:0, 2-16:1, 3-16:0) in the lipid particle. diacylglycerol acyltransferase (1-16:0, 2-16:1, 3-16:0), lipid particle (EC 2.3.1.20, 2.3.1.22), encoded by DGA1 [W0T776_KLUMD].
- triglyceride (1-16:0, 2-16:1, 3-16:0) + H2O -> pmet_r_3264 in the lipid particle. TAG lipase (1-16:0, 2-16:1, 3-16:0), lipid particle (arm), encoded by LDH1 [W0T5P9_KLUMD] or TGL4 [W0T7F0_KLUMD] or TGL3 [W0T3Z8_KLUMD] or TGL5 [YOR081C] or ATG15 [W0TCI5_KLUMD].
- pmet_r_3264 [lipid particle] + 1.7738e-06 prot_W0T5P9 [cytoplasm] -> H+ [lipid particle] + palmitate [lipid particle] + diglyceride (1-16:0, 2-16:1) [lipid particle]. TAG lipase (1-16:0, 2-16:1, 3-16:0), lipid particle (No1), encoded by LDH1 [W0T5P9_KLUMD].
- palmitoleoyl-CoA(4-) + diglyceride (1-16:0, 2-16:1) -> coenzyme A + triglyceride (1-16:0, 2-16:1, 3-16:1) in the lipid particle. diacylglycerol acyltransferase (1-16:0, 2-16:1, 3-16:1), lipid particle (EC 2.3.1.20, 2.3.1.22), encoded by DGA1 [W0T776_KLUMD].
- triglyceride (1-16:0, 2-16:1, 3-16:1) + H2O -> pmet_r_3265 in the lipid particle. TAG lipase (1-16:0, 2-16:1, 3-16:1), lipid particle (arm), encoded by LDH1 [W0T5P9_KLUMD] or TGL4 [W0T7F0_KLUMD] or TGL3 [W0T3Z8_KLUMD] or TGL5 [YOR081C].
- 1.7738e-06 prot_W0T5P9 [cytoplasm] + pmet_r_3265 [lipid particle] -> H+ [lipid particle] + palmitoleate [lipid particle] + diglyceride (1-16:0, 2-16:1) [lipid particle]. TAG lipase (1-16:0, 2-16:1, 3-16:1), lipid particle (No1), encoded by LDH1 [W0T5P9_KLUMD].
- stearoyl-CoA + diglyceride (1-16:0, 2-16:1) -> coenzyme A + triglyceride (1-16:0, 2-16:1, 3-18:0) in the lipid particle. diacylglycerol acyltransferase (1-16:0, 2-16:1, 3-18:0), lipid particle (EC 2.3.1.20, 2.3.1.22), encoded by DGA1 [W0T776_KLUMD].
- triglyceride (1-16:0, 2-16:1, 3-18:0) + H2O -> pmet_r_3266 in the lipid particle. TAG lipase (1-16:0, 2-16:1, 3-18:0), lipid particle (arm), encoded by LDH1 [W0T5P9_KLUMD] or TGL4 [W0T7F0_KLUMD] or TGL3 [W0T3Z8_KLUMD] or TGL5 [YOR081C].
- 1.7738e-06 prot_W0T5P9 [cytoplasm] + pmet_r_3266 [lipid particle] -> H+ [lipid particle] + stearate [lipid particle] + diglyceride (1-16:0, 2-16:1) [lipid particle]. TAG lipase (1-16:0, 2-16:1, 3-18:0), lipid particle (No1), encoded by LDH1 [W0T5P9_KLUMD].
- oleoyl-CoA + diglyceride (1-16:0, 2-16:1) -> coenzyme A + triglyceride (1-16:0, 2-16:1, 3-18:1) in the lipid particle. diacylglycerol acyltransferase (1-16:0, 2-16:1, 3-18:1), lipid particle (EC 2.3.1.20, 2.3.1.22), encoded by DGA1 [W0T776_KLUMD].
- triglyceride (1-16:0, 2-16:1, 3-18:1) + H2O -> pmet_r_3267 in the lipid particle. TAG lipase (1-16:0, 2-16:1, 3-18:1), lipid particle (arm), encoded by LDH1 [W0T5P9_KLUMD] or TGL4 [W0T7F0_KLUMD] or TGL3 [W0T3Z8_KLUMD] or TGL5 [YOR081C].
- 1.7738e-06 prot_W0T5P9 [cytoplasm] + pmet_r_3267 [lipid particle] -> H+ [lipid particle] + oleate [lipid particle] + diglyceride (1-16:0, 2-16:1) [lipid particle]. TAG lipase (1-16:0, 2-16:1, 3-18:1), lipid particle (No1), encoded by LDH1 [W0T5P9_KLUMD].
- diglyceride (1-16:0, 2-16:1) + H2O -> H+ + palmitoleate + 1-monoglyceride (16:0) in the lipid particle. DAG lipase (1-16:0, 2-16:1), lipid particle (EC 3.1.1.3), encoded by TGL3 [W0T3Z8_KLUMD].
- H2O + 1-monoglyceride (16:0) -> H+ + palmitate + glycerol in the lipid particle. MAG lipase (1-16:0), lipid particle (EC 3.1.1.23), encoded by YJU3 [W0TDJ9_KLUMD].
- 1.7738e-06 prot_W0T7F0 [cytoplasm] + pmet_r_3267 [lipid particle] -> H+ [lipid particle] + oleate [lipid particle] + diglyceride (1-16:0, 2-16:1) [lipid particle]. TAG lipase (1-16:0, 2-16:1, 3-18:1), lipid particle (No2), encoded by TGL4 [W0T7F0_KLUMD].
- 1.7738e-06 prot_W0T3Z8 [cytoplasm] + pmet_r_3267 [lipid particle] -> H+ [lipid particle] + oleate [lipid particle] + diglyceride (1-16:0, 2-16:1) [lipid particle]. TAG lipase (1-16:0, 2-16:1, 3-18:1), lipid particle (No3), encoded by TGL3 [W0T3Z8_KLUMD].
- 1.7738e-06 prot_W0T7F0 [cytoplasm] + pmet_r_3266 [lipid particle] -> H+ [lipid particle] + stearate [lipid particle] + diglyceride (1-16:0, 2-16:1) [lipid particle]. TAG lipase (1-16:0, 2-16:1, 3-18:0), lipid particle (No2), encoded by TGL4 [W0T7F0_KLUMD].
- 1.7738e-06 prot_W0T3Z8 [cytoplasm] + pmet_r_3266 [lipid particle] -> H+ [lipid particle] + stearate [lipid particle] + diglyceride (1-16:0, 2-16:1) [lipid particle]. TAG lipase (1-16:0, 2-16:1, 3-18:0), lipid particle (No3), encoded by TGL3 [W0T3Z8_KLUMD].
- 1.7738e-06 prot_W0T7F0 [cytoplasm] + pmet_r_3265 [lipid particle] -> H+ [lipid particle] + palmitoleate [lipid particle] + diglyceride (1-16:0, 2-16:1) [lipid particle]. TAG lipase (1-16:0, 2-16:1, 3-16:1), lipid particle (No2), encoded by TGL4 [W0T7F0_KLUMD].
- 1.7738e-06 prot_W0T3Z8 [cytoplasm] + pmet_r_3265 [lipid particle] -> H+ [lipid particle] + palmitoleate [lipid particle] + diglyceride (1-16:0, 2-16:1) [lipid particle]. TAG lipase (1-16:0, 2-16:1, 3-16:1), lipid particle (No3), encoded by TGL3 [W0T3Z8_KLUMD].
- 1.7738e-06 prot_W0T7F0 [cytoplasm] + pmet_r_3264 [lipid particle] -> H+ [lipid particle] + palmitate [lipid particle] + diglyceride (1-16:0, 2-16:1) [lipid particle]. TAG lipase (1-16:0, 2-16:1, 3-16:0), lipid particle (No2), encoded by TGL4 [W0T7F0_KLUMD].
- pmet_r_3264 [lipid particle] + 1.7738e-06 prot_W0T3Z8 [cytoplasm] -> H+ [lipid particle] + palmitate [lipid particle] + diglyceride (1-16:0, 2-16:1) [lipid particle]. TAG lipase (1-16:0, 2-16:1, 3-16:0), lipid particle (No3), encoded by TGL3 [W0T3Z8_KLUMD].
- pmet_r_3264 [lipid particle] + 1.7738e-06 prot_W0TCI5 [cytoplasm] -> H+ [lipid particle] + palmitate [lipid particle] + diglyceride (1-16:0, 2-16:1) [lipid particle]. TAG lipase (1-16:0, 2-16:1, 3-16:0), lipid particle (No4), encoded by ATG15 [W0TCI5_KLUMD].
- palmitoyl-CoA + diglyceride (1-16:0, 2-18:1) -> coenzyme A + triglyceride (1-16:0, 2-18:1, 3-16:0) in the lipid particle. diacylglycerol acyltransferase (1-16:0, 2-18:1, 3-16:0), lipid particle (EC 2.3.1.20, 2.3.1.22), encoded by DGA1 [W0T776_KLUMD].
- triglyceride (1-16:0, 2-18:1, 3-16:0) + H2O -> pmet_r_3280 in the lipid particle. TAG lipase (1-16:0, 2-18:1, 3-16:0), lipid particle (arm), encoded by LDH1 [W0T5P9_KLUMD] or TGL4 [W0T7F0_KLUMD] or TGL3 [W0T3Z8_KLUMD] or TGL5 [YOR081C].
- 1.7738e-06 prot_W0T5P9 [cytoplasm] + pmet_r_3280 [lipid particle] -> H+ [lipid particle] + palmitate [lipid particle] + diglyceride (1-16:0, 2-18:1) [lipid particle]. TAG lipase (1-16:0, 2-18:1, 3-16:0), lipid particle (No1), encoded by LDH1 [W0T5P9_KLUMD].
- palmitoleoyl-CoA(4-) + diglyceride (1-16:0, 2-18:1) -> coenzyme A + triglyceride (1-16:0, 2-18:1, 3-16:1) in the lipid particle. diacylglycerol acyltransferase (1-16:0, 2-18:1, 3-16:1), lipid particle (EC 2.3.1.20, 2.3.1.22), encoded by DGA1 [W0T776_KLUMD].
- triglyceride (1-16:0, 2-18:1, 3-16:1) + H2O -> pmet_r_3281 in the lipid particle. TAG lipase (1-16:0, 2-18:1, 3-16:1), lipid particle (arm), encoded by LDH1 [W0T5P9_KLUMD] or TGL4 [W0T7F0_KLUMD] or TGL3 [W0T3Z8_KLUMD] or TGL5 [YOR081C].
- 1.7738e-06 prot_W0T5P9 [cytoplasm] + pmet_r_3281 [lipid particle] -> H+ [lipid particle] + palmitoleate [lipid particle] + diglyceride (1-16:0, 2-18:1) [lipid particle]. TAG lipase (1-16:0, 2-18:1, 3-16:1), lipid particle (No1), encoded by LDH1 [W0T5P9_KLUMD].
- stearoyl-CoA + diglyceride (1-16:0, 2-18:1) -> coenzyme A + triglyceride (1-16:0, 2-18:1, 3-18:0) in the lipid particle. diacylglycerol acyltransferase (1-16:0, 2-18:1, 3-18:0), lipid particle (EC 2.3.1.20, 2.3.1.22), encoded by DGA1 [W0T776_KLUMD].
- triglyceride (1-16:0, 2-18:1, 3-18:0) + H2O -> pmet_r_3282 in the lipid particle. TAG lipase (1-16:0, 2-18:1, 3-18:0), lipid particle (arm), encoded by LDH1 [W0T5P9_KLUMD] or TGL4 [W0T7F0_KLUMD] or TGL3 [W0T3Z8_KLUMD] or TGL5 [YOR081C].
- 1.7738e-06 prot_W0T5P9 [cytoplasm] + pmet_r_3282 [lipid particle] -> H+ [lipid particle] + stearate [lipid particle] + diglyceride (1-16:0, 2-18:1) [lipid particle]. TAG lipase (1-16:0, 2-18:1, 3-18:0), lipid particle (No1), encoded by LDH1 [W0T5P9_KLUMD].
- oleoyl-CoA + diglyceride (1-16:0, 2-18:1) -> coenzyme A + triglyceride (1-16:0, 2-18:1, 3-18:1) in the lipid particle. diacylglycerol acyltransferase (1-16:0, 2-18:1, 3-18:1), lipid particle (EC 2.3.1.20, 2.3.1.22), encoded by DGA1 [W0T776_KLUMD].
- triglyceride (1-16:0, 2-18:1, 3-18:1) + H2O -> pmet_r_3283 in the lipid particle. TAG lipase (1-16:0, 2-18:1, 3-18:1), lipid particle (arm), encoded by LDH1 [W0T5P9_KLUMD] or TGL4 [W0T7F0_KLUMD] or TGL3 [W0T3Z8_KLUMD] or TGL5 [YOR081C].
- 1.7738e-06 prot_W0T5P9 [cytoplasm] + pmet_r_3283 [lipid particle] -> H+ [lipid particle] + oleate [lipid particle] + diglyceride (1-16:0, 2-18:1) [lipid particle]. TAG lipase (1-16:0, 2-18:1, 3-18:1), lipid particle (No1), encoded by LDH1 [W0T5P9_KLUMD].
- diglyceride (1-16:0, 2-18:1) + H2O -> H+ + oleate + 1-monoglyceride (16:0) in the lipid particle. DAG lipase (1-16:0, 2-18:1), lipid particle (EC 3.1.1.3), encoded by TGL3 [W0T3Z8_KLUMD].
- 1.7738e-06 prot_W0T7F0 [cytoplasm] + pmet_r_3283 [lipid particle] -> H+ [lipid particle] + oleate [lipid particle] + diglyceride (1-16:0, 2-18:1) [lipid particle]. TAG lipase (1-16:0, 2-18:1, 3-18:1), lipid particle (No2), encoded by TGL4 [W0T7F0_KLUMD].
- 1.7738e-06 prot_W0T3Z8 [cytoplasm] + pmet_r_3283 [lipid particle] -> H+ [lipid particle] + oleate [lipid particle] + diglyceride (1-16:0, 2-18:1) [lipid particle]. TAG lipase (1-16:0, 2-18:1, 3-18:1), lipid particle (No3), encoded by TGL3 [W0T3Z8_KLUMD].
- 1.7738e-06 prot_W0T7F0 [cytoplasm] + pmet_r_3282 [lipid particle] -> H+ [lipid particle] + stearate [lipid particle] + diglyceride (1-16:0, 2-18:1) [lipid particle]. TAG lipase (1-16:0, 2-18:1, 3-18:0), lipid particle (No2), encoded by TGL4 [W0T7F0_KLUMD].
- 1.7738e-06 prot_W0T3Z8 [cytoplasm] + pmet_r_3282 [lipid particle] -> H+ [lipid particle] + stearate [lipid particle] + diglyceride (1-16:0, 2-18:1) [lipid particle]. TAG lipase (1-16:0, 2-18:1, 3-18:0), lipid particle (No3), encoded by TGL3 [W0T3Z8_KLUMD].
- 1.7738e-06 prot_W0T7F0 [cytoplasm] + pmet_r_3281 [lipid particle] -> H+ [lipid particle] + palmitoleate [lipid particle] + diglyceride (1-16:0, 2-18:1) [lipid particle]. TAG lipase (1-16:0, 2-18:1, 3-16:1), lipid particle (No2), encoded by TGL4 [W0T7F0_KLUMD].
- 1.7738e-06 prot_W0T3Z8 [cytoplasm] + pmet_r_3281 [lipid particle] -> H+ [lipid particle] + palmitoleate [lipid particle] + diglyceride (1-16:0, 2-18:1) [lipid particle]. TAG lipase (1-16:0, 2-18:1, 3-16:1), lipid particle (No3), encoded by TGL3 [W0T3Z8_KLUMD].
- 1.7738e-06 prot_W0T7F0 [cytoplasm] + pmet_r_3280 [lipid particle] -> H+ [lipid particle] + palmitate [lipid particle] + diglyceride (1-16:0, 2-18:1) [lipid particle]. TAG lipase (1-16:0, 2-18:1, 3-16:0), lipid particle (No2), encoded by TGL4 [W0T7F0_KLUMD].